Glycerophospholipid metabolism in Clostridium spiroforme DSM 1552 (part 1 of 2)
Subsystem of AGORA2 Clostridium spiroforme DSM 1552, a genome-scale metabolic model of Clostridium spiroforme DSM 1552, version 2.01. It holds 177 reactions and 20 genes.

1. 14-methyl-hexa-decanoyl-ACP[acyl-carrier-protein] transferase, EC 2.3.1.180
   14-methyl-hexa-decanoyl-ACP + CoA <-> acyl carrier protein + fa12coa,Anteiso-C17:0 CoA Anteisoheptadecanoyl-CoA  (cytosol)
   Genes: 428126.7.peg.1950

2. 2-methylbutanoyl-CoA[acyl-carrier-protein] transferase, EC 2.3.1.180
   2-methylbutanoyl-CoA(4-) + acyl carrier protein <-> 2-methylbutanoyl-ACP,2-methylbutyryl-ACP + CoA  (cytosol)
   Genes: 428126.7.peg.1950

3. 12-methyl-tetra-decanoyl-ACP[acyl-carrier-protein] transferase, EC 2.3.1.180
   12-methyl-tetra-decanoyl-ACP + CoA <-> acyl carrier protein + fa4coa,Anteiso-C15:0 CoA Anteisopentadecanoyl-CoA  (cytosol)
   Genes: 428126.7.peg.1950

4. 2-methylpropionyl-CoA[acyl-carrier-protein] transferase, EC 2.3.1.180
   acyl carrier protein + isobutyryl-CoA(4-) <-> 2-methylpropionyl-ACP,isobutyryl-ACP + CoA  (cytosol)
   Genes: 428126.7.peg.1950

5. 14-methyl-pentadecanoyl-ACP[acyl-carrier-protein] transferase, EC 2.3.1.180
   14-methyl-pentadecanoyl-ACP + CoA <-> acyl carrier protein + fa6coa,Iso-C16:0 CoA Isohexadecanoyl-CoA  (cytosol)
   Genes: 428126.7.peg.1950

6. 15-methyl-hexa-decanoyl-ACP[acyl-carrier-protein] transferase, EC 2.3.1.180
   15-methyl-hexa-decanoyl-ACP + CoA <-> acyl carrier protein + fa11coa, Iso-C17:0 CoA Isoheptadecanoyl-CoA  (cytosol)
   Genes: 428126.7.peg.1950

7. 13-methyl-tetra-decanoyl-ACP[acyl-carrier-protein] transferase, EC 2.3.1.180
   13-methyl-tetra-decanoyl-ACP + CoA <-> acyl carrier protein + fa3coa,Iso-C15:0 CoA Isopentadecanoyl-CoA  (cytosol)
   Genes: 428126.7.peg.1950

8. 12-methyl-tridecanoyl-ACP[acyl-carrier-protein] transferase, EC 2.3.1.180
   12-methyl-tridecanoyl-ACP + CoA <-> acyl carrier protein + fa1coa,Iso-C14:0 CoA Isotetradecanoyl-CoA  (cytosol)
   Genes: 428126.7.peg.1950

9. 3-methylbutanoyl-CoA[acyl-carrier-protein] transferase, EC 2.3.1.180
   acyl carrier protein + Isovaleryl-CoA <-> 3-methylbutanoyl-ACP,isovaleryl-ACP + CoA  (cytosol)
   Genes: 428126.7.peg.1950

10. hexadecanoyl-ACP[acyl-carrier-protein] transferase, EC 2.3.1.180
   CoA + Palmitoyl-ACP (n-C16:0ACP) <-> acyl carrier protein + Palmitoyl-CoA (n-C16:0CoA)  (cytosol)
   Genes: 428126.7.peg.1950

11. stearyl-ACP[acyl-carrier-protein] transferase, EC 2.3.1.180
   CoA + Octadecanoyl-ACP (n-C18:0ACP) <-> acyl carrier protein + Stearoyl-CoA (n-C18:0CoA)  (cytosol)
   Genes: 428126.7.peg.1950

12. tetradecanoyl-ACP[acyl-carrier-protein] transferase, EC 2.3.1.180
   CoA + Myristoyl-ACP (n-C14:0ACP) <-> acyl carrier protein + Tetradecanoyl-CoA (n-C14:0CoA)  (cytosol)
   Genes: 428126.7.peg.1950

13. myristoyl-1-acylglycerol-3-phosphate O-acyltransferase, EC 2.3.1.51
   1-tetradecanoyl-sn-glycerol 3-phosphate + Tetradecanoyl-CoA (n-C14:0CoA) -> CoA + 1,2-ditetradecanoyl-sn-glycerol 3-phosphate  (cytosol)
   Genes: 428126.7.peg.1630

14. CDP-diacylglycerol synthetase (n-C14:0), EC 2.7.7.41
   CTP + H+ + 1,2-ditetradecanoyl-sn-glycerol 3-phosphate -> CDP-1,2-ditetradecanoylglycerol + Diphosphate  (cytosol)
   Genes: 428126.7.peg.1090

15. Phosphatidylglycerol synthase (n-C14:0), EC 2.7.8.5
   CDP-1,2-ditetradecanoylglycerol + Glycerol 3-phosphate -> CMP + H+ + Phosphatidylglycerophosphate (ditetradecanoyl, n-C14:0)  (cytosol)
   Genes: 428126.7.peg.1273 or 428126.7.peg.430

16. phosphatidylglycerol phosphate phosphatase (n-C14:0), EC 3.1.3.27
   H2O + Phosphatidylglycerophosphate (ditetradecanoyl, n-C14:0) -> Phosphatidylglycerol (ditetradecanoyl, n-C14:0) + phosphate  (cytosol)
   Genes: 428126.7.peg.2165 or 428126.7.peg.2280

17. myristoyl-cardiolipin synthase, EC 2.7.8.-
   2 Phosphatidylglycerol (ditetradecanoyl, n-C14:0) <-> cardiolipin (tetratetradecanoyl, n-C14:0) + Glycerol  (cytosol)
   Genes: 428126.7.peg.1976

18. palmitoyl-cardiolipin synthase, EC 2.7.8.-
   2 Phosphatidylglycerol (dihexadecanoyl, n-C16:0) <-> cardiolipin (tetrahexadecanoyl, n-C16:0) + Glycerol  (cytosol)
   Genes: 428126.7.peg.1976

19. stearoyl-cardiolipin synthase, EC 2.7.8.-
   2 Phosphatidylglycerol (dioctadecanoyl, n-C18:0) <-> cardiolipin (tetraoctadecanoyl, n-C18:0) + Glycerol  (cytosol)
   Genes: 428126.7.peg.1976

20. anteisopentadecanoyl-cardiolipin synthase, EC 2.7.8.-
   2 Phosphatidylglycerol (12-methyl-tetradecanoyl, anteiso-C15) <-> cardiolipin (12-methyl-tetradecanoyl, anteiso-C15) + Glycerol  (cytosol)
   Genes: 428126.7.peg.1976

21. anteisoheptadecanoyl-cardiolipin synthase, EC 2.7.8.-
   2 Phosphatidylglycerol (14-methyl-hexadecanoyl, anteiso-C17) <-> cardiolipin (14-methyl-hexadecanoyl, anteiso-C17) + Glycerol  (cytosol)
   Genes: 428126.7.peg.1976

22. isotetradecanoyl-cardiolipin synthase, EC 2.7.8.-
   2 Phosphatidylglycerol (12-methyltridecanoyl, iso-C14) <-> cardiolipin (12-methyl-tridecanoyl, iso-C14) + Glycerol  (cytosol)
   Genes: 428126.7.peg.1976

23. isopentadecanoyl-cardiolipin synthase, EC 2.7.8.-
   2 Phosphatidylglycerol (13-methyltetradecanoyl, iso-C15) <-> cardiolipin (13-methyl-tetradecanoyl, iso-C15) + Glycerol  (cytosol)
   Genes: 428126.7.peg.1976

24. isohexadecanoyl-cardiolipin synthase, EC 2.7.8.-
   2 Phosphatidylglycerol (14-methylpentadecanoyl, iso-C16) <-> cardiolipin (14-methyl-pentadecanoyl, iso-C16) + Glycerol  (cytosol)
   Genes: 428126.7.peg.1976

25. isoheptadecanoyl-cardiolipin synthase, EC 2.7.8.-
   2 Phosphatidylglycerol (15-methyl-hexadecanoyl, iso-C17) <-> cardiolipin (15-methyl-hexadecanoyl, iso-C17) + Glycerol  (cytosol)
   Genes: 428126.7.peg.1976

26. Glycerol Kinase, EC 2.7.1.30
   ATP + Glycerol -> ADP + Glycerol 3-phosphate + H+  (cytosol)
   Genes: 428126.7.peg.1006

27. glycerol-3-phosphate acyltransferase (C12:0), EC 2.3.1.15
   Dodecanoyl-ACP (n-C12:0ACP) + Glycerol 3-phosphate -> 1-acyl-sn-glycerol 3-phosphate(2-) + acyl carrier protein  (cytosol)
   Genes: 428126.7.peg.1121 and 428126.7.peg.659

28. 1-tetradecanoyl-sn-glycerol 3-phosphate O-acyltransferase (n-C12:0), EC 2.3.1.51
   1-acyl-sn-glycerol 3-phosphate(2-) + Dodecanoyl-ACP (n-C12:0ACP) -> acyl carrier protein + 1,2-didodecanoyl-sn-glycerol 3-phosphate  (cytosol)
   Genes: 428126.7.peg.1630

29. CDP-diacylglycerol synthetase (n-C12:0), EC 2.7.7.41
   CTP + H+ + 1,2-didodecanoyl-sn-glycerol 3-phosphate -> CDP-1,2-didodecanoylglycerol + Diphosphate  (cytosol)
   Genes: 428126.7.peg.1090

30. Phosphatidylglycerol synthase (n-C12:0), EC 2.7.8.5
   CDP-1,2-didodecanoylglycerol + Glycerol 3-phosphate -> CMP + H+ + Phosphatidylglycerophosphate (didodecanoyl, n-C12:0)  (cytosol)
   Genes: 428126.7.peg.1273 or 428126.7.peg.430

31. phosphatidylglycerol phosphate phosphatase (n-C14:0), EC 3.1.3.27
   H2O + Phosphatidylglycerophosphate (didodecanoyl, n-C12:0) -> Phosphatidylglycerol (didodecanoyl, n-C12:0) + phosphate  (cytosol)
   Genes: 428126.7.peg.2165 or 428126.7.peg.2280

32. Phosphatidylserine syntase (n-C12:0), EC 2.7.8.8
   CDP-1,2-didodecanoylglycerol + L-serine -> CMP + H+ + phosphatidylserine (didodecanoyl, n-C12:0)  (cytosol)
   Genes: 428126.7.peg.2057

33. Phosphatidylserine decarboxylase (n-C12:0), EC 4.1.1.65
   H+ + phosphatidylserine (didodecanoyl, n-C12:0) -> CO2 + phosphatidylethanolamine (didodecanoyl, n-C12:0)  (cytosol)
   Genes: 428126.7.peg.2056

34. Lysophospholipase L1 (2-acylglycerophosphotidate, n-C12:0), EC 3.1.1.5
   1-acyl-sn-glycerol 3-phosphate(2-) + H2O -> laurate + Glycerol 3-phosphate + H+  (cytosol)
   Genes: 428126.7.peg.1696 or 428126.7.peg.428

35. glycerol-3-phosphate acyltransferase (C14:0), EC 2.3.1.15
   Glycerol 3-phosphate + Myristoyl-ACP (n-C14:0ACP) -> 1-tetradecanoyl-sn-glycerol 3-phosphate + acyl carrier protein  (cytosol)
   Genes: 428126.7.peg.1121 and 428126.7.peg.659

36. 1-tetradecanoyl-sn-glycerol 3-phosphate O-acyltransferase (n-C14:0), EC 2.3.1.51
   1-tetradecanoyl-sn-glycerol 3-phosphate + Myristoyl-ACP (n-C14:0ACP) -> acyl carrier protein + 1,2-ditetradecanoyl-sn-glycerol 3-phosphate  (cytosol)
   Genes: 428126.7.peg.1630

37. Lysophospholipase L1 (2-acylglycerophosphotidate, n-C14:0), EC 3.1.1.5
   1-tetradecanoyl-sn-glycerol 3-phosphate + H2O -> Glycerol 3-phosphate + H+ + tetradecanoate (n-C14:0)  (cytosol)
   Genes: 428126.7.peg.1696 or 428126.7.peg.428

38. glycerol-3-phosphate acyltransferase (C14:1), EC 2.3.1.15
   Glycerol 3-phosphate + cis-tetradec-7-enoyl-[acyl-carrier protein] (n-C14:1) -> 1-tetradec-7-enoyl-sn-glycerol 3-phosphate + acyl carrier protein  (cytosol)
   Genes: 428126.7.peg.1121 and 428126.7.peg.659

39. 1-tetradec-7-enoyl-sn-glycerol 3-phosphate O-acyltransferase (n-C14:1), EC 2.3.1.51
   1-tetradec-7-enoyl-sn-glycerol 3-phosphate + cis-tetradec-7-enoyl-[acyl-carrier protein] (n-C14:1) -> acyl carrier protein + 1,2-ditetradec-7-enoyl-sn-glycerol 3-phosphate  (cytosol)
   Genes: 428126.7.peg.1630

40. CDP-diacylglycerol synthetase (n-C14:1), EC 2.7.7.41
   CTP + H+ + 1,2-ditetradec-7-enoyl-sn-glycerol 3-phosphate -> CDP-1,2-ditetradec-7-enoylglycerol + Diphosphate  (cytosol)
   Genes: 428126.7.peg.1090

41. Phosphatidylglycerol synthase (n-C14:1), EC 2.7.8.5
   CDP-1,2-ditetradec-7-enoylglycerol + Glycerol 3-phosphate -> CMP + H+ + Phosphatidylglycerophosphate (ditetradec-7-enoyl, n-C14:1)  (cytosol)
   Genes: 428126.7.peg.1273 or 428126.7.peg.430

42. phosphatidylglycerol phosphate phosphatase (n-C14:1), EC 3.1.3.27
   H2O + Phosphatidylglycerophosphate (ditetradec-7-enoyl, n-C14:1) -> Phosphatidylglycerol (ditetradec-7-enoyl, n-C14:1) + phosphate  (cytosol)
   Genes: 428126.7.peg.2165 or 428126.7.peg.2280

43. Phosphatidylserine syntase (n-C14:1), EC 2.7.8.8
   CDP-1,2-ditetradec-7-enoylglycerol + L-serine -> CMP + H+ + phosphatidylserine (ditetradec-7-enoyl, n-C14:1)  (cytosol)
   Genes: 428126.7.peg.2057

44. Phosphatidylserine decarboxylase (n-C14:1), EC 4.1.1.65
   H+ + phosphatidylserine (ditetradec-7-enoyl, n-C14:1) -> CO2 + phosphatidylethanolamine (ditetradec-7-enoyl, n-C14:1)  (cytosol)
   Genes: 428126.7.peg.2056

45. Lysophospholipase L1 (2-acylglycerophosphotidate, n-C14:1), EC 3.1.1.5
   1-tetradec-7-enoyl-sn-glycerol 3-phosphate + H2O -> Glycerol 3-phosphate + H+ + tetradecenoate (n-C14:1)  (cytosol)
   Genes: 428126.7.peg.1696 or 428126.7.peg.428

46. glycerol-3-phosphate acyltransferase (C16:0), EC 2.3.1.15
   Glycerol 3-phosphate + Palmitoyl-ACP (n-C16:0ACP) -> 1-hexadecanoyl-sn-glycerol 3-phosphate + acyl carrier protein  (cytosol)
   Genes: 428126.7.peg.1121 and 428126.7.peg.659

47. palmitoyl-1-acylglycerol-3-phosphate O-acyltransferase, EC 2.3.1.51
   1-hexadecanoyl-sn-glycerol 3-phosphate + Palmitoyl-CoA (n-C16:0CoA) -> CoA + 1,2-dihexadecanoyl-sn-glycerol 3-phosphate  (cytosol)
   Genes: 428126.7.peg.1630

48. CDP-diacylglycerol synthetase (n-C16:0), EC 2.7.7.41
   CTP + H+ + 1,2-dihexadecanoyl-sn-glycerol 3-phosphate -> CDP-1,2-dihexadecanoylglycerol + Diphosphate  (cytosol)
   Genes: 428126.7.peg.1090

49. Phosphatidylglycerol synthase (n-C16:0), EC 2.7.8.5
   CDP-1,2-dihexadecanoylglycerol + Glycerol 3-phosphate -> CMP + H+ + Phosphatidylglycerophosphate (dihexadecanoyl, n-C16:0)  (cytosol)
   Genes: 428126.7.peg.1273 or 428126.7.peg.430

50. phosphatidylglycerol phosphate phosphatase (n-C16:0), EC 3.1.3.27
   H2O + Phosphatidylglycerophosphate (dihexadecanoyl, n-C16:0) -> Phosphatidylglycerol (dihexadecanoyl, n-C16:0) + phosphate  (cytosol)
   Genes: 428126.7.peg.2165 or 428126.7.peg.2280

51. Phosphatidylserine syntase (n-C16:0), EC 2.7.8.8
   CDP-1,2-dihexadecanoylglycerol + L-serine -> CMP + H+ + phosphatidylserine (dihexadecanoyl, n-C16:0)  (cytosol)
   Genes: 428126.7.peg.2057

52. Phosphatidylserine decarboxylase (n-C16:0), EC 4.1.1.65
   H+ + phosphatidylserine (dihexadecanoyl, n-C16:0) -> CO2 + phosphatidylethanolamine (dihexadecanoyl, n-C16:0)  (cytosol)
   Genes: 428126.7.peg.2056

53. 1-hexadecanoyl-sn-glycerol 3-phosphate O-acyltransferase (n-C16:0), EC 2.3.1.51
   1-hexadecanoyl-sn-glycerol 3-phosphate + Palmitoyl-ACP (n-C16:0ACP) -> acyl carrier protein + 1,2-dihexadecanoyl-sn-glycerol 3-phosphate  (cytosol)
   Genes: 428126.7.peg.1630

54. Lysophospholipase L1 (2-acylglycerophosphotidate, n-C16:0), EC 3.1.1.5
   1-hexadecanoyl-sn-glycerol 3-phosphate + H2O -> Glycerol 3-phosphate + H+ + Hexadecanoate (n-C16:0)  (cytosol)
   Genes: 428126.7.peg.1696 or 428126.7.peg.428

55. glycerol-3-phosphate acyltransferase (C16:1), EC 2.3.1.15
   Glycerol 3-phosphate + cis-hexadec-9-enoyl-[acyl-carrier protein] (n-C16:1) -> 1-hexadec-9-enoyl-sn-glycerol 3-phosphate + acyl carrier protein  (cytosol)
   Genes: 428126.7.peg.1121 and 428126.7.peg.659

56. 1-hexadec-7-enoyl-sn-glycerol 3-phosphate O-acyltransferase (n-C16:1), EC 2.3.1.51
   1-hexadec-9-enoyl-sn-glycerol 3-phosphate + cis-hexadec-9-enoyl-[acyl-carrier protein] (n-C16:1) -> acyl carrier protein + 1,2-dihexadec-9-enoyl-sn-glycerol 3-phosphate  (cytosol)
   Genes: 428126.7.peg.1630

57. CDP-diacylglycerol synthetase (n-C16:1), EC 2.7.7.41
   CTP + H+ + 1,2-dihexadec-9-enoyl-sn-glycerol 3-phosphate -> CDP-1,2-dihexadec-9-enoylglycerol + Diphosphate  (cytosol)
   Genes: 428126.7.peg.1090

58. Phosphatidylglycerol synthase (n-C16:1), EC 2.7.8.5
   CDP-1,2-dihexadec-9-enoylglycerol + Glycerol 3-phosphate -> CMP + H+ + Phosphatidylglycerophosphate (dihexadec-9-enoyl, n-C16:1)  (cytosol)
   Genes: 428126.7.peg.1273 or 428126.7.peg.430

59. phosphatidylglycerol phosphate phosphatase (n-C16:1), EC 3.1.3.27
   H2O + Phosphatidylglycerophosphate (dihexadec-9-enoyl, n-C16:1) -> Phosphatidylglycerol (dihexadec-9-enoyl, n-C16:1) + phosphate  (cytosol)
   Genes: 428126.7.peg.2165 or 428126.7.peg.2280

60. Phosphatidylserine syntase (n-C16:1), EC 2.7.8.8
   CDP-1,2-dihexadec-9-enoylglycerol + L-serine -> CMP + H+ + phosphatidylserine (dihexadec-9-enoyl, n-C16:1)  (cytosol)
   Genes: 428126.7.peg.2057

61. Phosphatidylserine decarboxylase (n-C16:1), EC 4.1.1.65
   H+ + phosphatidylserine (dihexadec-9-enoyl, n-C16:1) -> CO2 + phosphatidylethanolamine (dihexadec-9enoyl, n-C16:1)  (cytosol)
   Genes: 428126.7.peg.2056

62. Lysophospholipase L1 (2-acylglycerophosphotidate, n-C16:1), EC 3.1.1.5
   1-hexadec-9-enoyl-sn-glycerol 3-phosphate + H2O -> Glycerol 3-phosphate + H+ + Hexadecenoate (n-C16:1)  (cytosol)
   Genes: 428126.7.peg.1696 or 428126.7.peg.428

63. glycerol-3-phosphate acyltransferase (C18:0), EC 2.3.1.15
   Glycerol 3-phosphate + Octadecanoyl-ACP (n-C18:0ACP) -> 1-octadecanoyl-sn-glycerol 3-phosphate + acyl carrier protein  (cytosol)
   Genes: 428126.7.peg.1121 and 428126.7.peg.659

64. stearoyl-1-acylglycerol-3-phosphate O-acyltransferase, EC 2.3.1.51
   1-octadecanoyl-sn-glycerol 3-phosphate + Stearoyl-CoA (n-C18:0CoA) -> CoA + 1,2-dioctadecanoyl-sn-glycerol 3-phosphate  (cytosol)
   Genes: 428126.7.peg.1630

65. CDP-diacylglycerol synthetase (n-C18:0), EC 2.7.7.41
   CTP + H+ + 1,2-dioctadecanoyl-sn-glycerol 3-phosphate -> CDP-1,2-dioctadecanoylglycerol + Diphosphate  (cytosol)
   Genes: 428126.7.peg.1090

66. Phosphatidylglycerol synthase (n-C18:0), EC 2.7.8.5
   CDP-1,2-dioctadecanoylglycerol + Glycerol 3-phosphate -> CMP + H+ + Phosphatidylglycerophosphate (dioctadecanoyl, n-C18:0)  (cytosol)
   Genes: 428126.7.peg.1273 or 428126.7.peg.430

67. phosphatidylglycerol phosphate phosphatase (n-C18:0), EC 3.1.3.27
   H2O + Phosphatidylglycerophosphate (dioctadecanoyl, n-C18:0) -> Phosphatidylglycerol (dioctadecanoyl, n-C18:0) + phosphate  (cytosol)
   Genes: 428126.7.peg.2165 or 428126.7.peg.2280

68. Phosphatidylserine syntase (n-C18:0), EC 2.7.8.8
   CDP-1,2-dioctadecanoylglycerol + L-serine -> CMP + H+ + phosphatidylserine (dioctadecanoyl, n-C18:0)  (cytosol)
   Genes: 428126.7.peg.2057

69. Phosphatidylserine decarboxylase (n-C18:0), EC 4.1.1.65
   H+ + phosphatidylserine (dioctadecanoyl, n-C18:0) -> CO2 + phosphatidylethanolamine (dioctadecanoyl, n-C18:0)  (cytosol)
   Genes: 428126.7.peg.2056

70. 1-octadecanoyl-sn-glycerol 3-phosphate O-acyltransferase (n-C18:0), EC 2.3.1.51
   1-octadecanoyl-sn-glycerol 3-phosphate + Octadecanoyl-ACP (n-C18:0ACP) -> acyl carrier protein + 1,2-dioctadecanoyl-sn-glycerol 3-phosphate  (cytosol)
   Genes: 428126.7.peg.1630

71. Lysophospholipase L1 (2-acylglycerophosphotidate, n-C18:0), EC 3.1.1.5
   1-octadecanoyl-sn-glycerol 3-phosphate + H2O -> Glycerol 3-phosphate + H+ + octadecanoate (n-C18:0)  (cytosol)
   Genes: 428126.7.peg.1696 or 428126.7.peg.428

72. glycerol-3-phosphate acyltransferase (C18:1), EC 2.3.1.15
   Glycerol 3-phosphate + cis-octadec-11-enoyl-[acyl-carrier protein] (n-C18:1) -> 1-octadec-11-enoyl-sn-glycerol 3-phosphate + acyl carrier protein  (cytosol)
   Genes: 428126.7.peg.1121 and 428126.7.peg.659

73. 1-octadec-7-enoyl-sn-glycerol 3-phosphate O-acyltransferase (n-C18:1), EC 2.3.1.51
   1-octadec-11-enoyl-sn-glycerol 3-phosphate + cis-octadec-11-enoyl-[acyl-carrier protein] (n-C18:1) -> acyl carrier protein + 1,2-dioctadec-11-enoyl-sn-glycerol 3-phosphate  (cytosol)
   Genes: 428126.7.peg.1630

74. CDP-diacylglycerol synthetase (n-C18:1), EC 2.7.7.41
   CTP + H+ + 1,2-dioctadec-11-enoyl-sn-glycerol 3-phosphate -> CDP-1,2-dioctadec-11-enoylglycerol + Diphosphate  (cytosol)
   Genes: 428126.7.peg.1090

75. Phosphatidylglycerol synthase (n-C18:1), EC 2.7.8.5
   CDP-1,2-dioctadec-11-enoylglycerol + Glycerol 3-phosphate -> CMP + H+ + Phosphatidylglycerophosphate (dioctadec-11-enoyl, n-C18:1)  (cytosol)
   Genes: 428126.7.peg.1273 or 428126.7.peg.430

76. phosphatidylglycerol phosphate phosphatase (n-C18:1), EC 3.1.3.27
   H2O + Phosphatidylglycerophosphate (dioctadec-11-enoyl, n-C18:1) -> Phosphatidylglycerol (dioctadec-11-enoyl, n-C18:1) + phosphate  (cytosol)
   Genes: 428126.7.peg.2165 or 428126.7.peg.2280

77. Phosphatidylserine syntase (n-C18:1), EC 2.7.8.8
   CDP-1,2-dioctadec-11-enoylglycerol + L-serine -> CMP + H+ + phosphatidylserine (dioctadec-11-enoyl, n-C18:1)  (cytosol)
   Genes: 428126.7.peg.2057

78. Phosphatidylserine decarboxylase (n-C18:1), EC 4.1.1.65
   H+ + phosphatidylserine (dioctadec-11-enoyl, n-C18:1) -> CO2 + phosphatidylethanolamine (dioctadec-11-enoyl, n-C18:1)  (cytosol)
   Genes: 428126.7.peg.2056

79. Lysophospholipase L1 (2-acylglycerophosphotidate, n-C18:1), EC 3.1.1.5
   1-octadec-11-enoyl-sn-glycerol 3-phosphate + H2O -> Glycerol 3-phosphate + H+ + octadecenoate (n-C18:1)  (cytosol)
   Genes: 428126.7.peg.1696 or 428126.7.peg.428

80. anteisopentadecanoyl-glycerol-3-phosphate O-acyltransferase, EC 2.3.1.15
   fa4coa,Anteiso-C15:0 CoA Anteisopentadecanoyl-CoA + Glycerol 3-phosphate + H+ -> 1-anteisopentadecanoyl-sn-glycerol 3-phosphate (12-methyl-tetradecanoyl, anteiso-C15) + CoA  (cytosol)
   Genes: 428126.7.peg.1121 and 428126.7.peg.659

81. anteisopentadecanoyl-1-acylglycerol-3-phosphate O-acyltransferase, EC 2.3.1.51
   1-anteisopentadecanoyl-sn-glycerol 3-phosphate (12-methyl-tetradecanoyl, anteiso-C15) + fa4coa,Anteiso-C15:0 CoA Anteisopentadecanoyl-CoA -> CoA + H+ + 1,2-dianteisopentadecanoyl-sn-glycerol 3-phosphate (12-methyl-tetradecanoyl, anteiso-C15)  (cytosol)
   Genes: 428126.7.peg.1630

82. anteisopentadecanoyl-phosphatidate cytidylyltransferase, EC 2.7.7.41
   CTP + H+ + 1,2-dianteisopentadecanoyl-sn-glycerol 3-phosphate (12-methyl-tetradecanoyl, anteiso-C15) -> CDP-1,2-dianteisopentadecanoylglycerol (12-methyl-tetradecanoyl, anteiso-C15) + Diphosphate  (cytosol)
   Genes: 428126.7.peg.1090

83. anteisopentadecanoyl-CDPdiacylglycerolsn-glycerol-3-phosphate 3-phosphatidyltransferase, EC 2.7.8.5
   CDP-1,2-dianteisopentadecanoylglycerol (12-methyl-tetradecanoyl, anteiso-C15) + Glycerol 3-phosphate -> CMP + H+ + Phosphatidylglycerophosphate (12-methyl-tetradecanoyl, anteiso-C15)  (cytosol)
   Genes: 428126.7.peg.1273 or 428126.7.peg.430

84. anteisopentadecanoyl-Phosphatidylglycerophosphate phosphohydrolase, EC 3.1.3.27
   H2O + Phosphatidylglycerophosphate (12-methyl-tetradecanoyl, anteiso-C15) -> Phosphatidylglycerol (12-methyl-tetradecanoyl, anteiso-C15) + phosphate  (cytosol)
   Genes: 428126.7.peg.2165 or 428126.7.peg.2280

85. anteisopentadecanoyl-CDPdiacylglycerol-serine O-phosphatidyltransferase, EC 2.7.8.8
   CDP-1,2-dianteisopentadecanoylglycerol (12-methyl-tetradecanoyl, anteiso-C15) + L-serine -> CMP + H+ + Phosphatidylserine (12-methyl-tetradecanoyl, anteiso-C15)  (cytosol)
   Genes: 428126.7.peg.2057

86. anteisopentadecanoyl-phosphatidylserine decarboxylase, EC 4.1.1.65
   H+ + Phosphatidylserine (12-methyl-tetradecanoyl, anteiso-C15) -> CO2 + Phosphatidylethanolamine (12-methyl-tetradecanoyl, anteiso-C15)  (cytosol)
   Genes: 428126.7.peg.2056

87. anteisoheptadecanoyl-glycerol-3-phosphate O-acyltransferase, EC 2.3.1.15
   fa12coa,Anteiso-C17:0 CoA Anteisoheptadecanoyl-CoA + Glycerol 3-phosphate -> 1-anteisoheptadecanoyl-sn-glycerol 3-phosphate (14-methyl-hexadecanoyl, anteiso-C17) + CoA  (cytosol)
   Genes: 428126.7.peg.1121 and 428126.7.peg.659

88. anteisoheptadecanoyl-1-acylglycerol-3-phosphate O-acyltransferase, EC 2.3.1.51
   1-anteisoheptadecanoyl-sn-glycerol 3-phosphate (14-methyl-hexadecanoyl, anteiso-C17) + fa12coa,Anteiso-C17:0 CoA Anteisoheptadecanoyl-CoA -> CoA + 1,2-dianteisoheptadecanoyl-sn-glycerol 3-phosphate (14-methyl-hexadecanoyl, anteiso-C17)  (cytosol)
   Genes: 428126.7.peg.1630

89. anteisoheptadecanoyl-phosphatidate cytidylyltransferase, EC 2.7.7.41
   CTP + H+ + 1,2-dianteisoheptadecanoyl-sn-glycerol 3-phosphate (14-methyl-hexadecanoyl, anteiso-C17) -> CDP-1,2-dianteisoheptadecanoylglycerol (14-methyl-hexadecanoyl, anteiso-C17) + Diphosphate  (cytosol)
   Genes: 428126.7.peg.1090

90. anteisoheptadecanoyl-CDPdiacylglycerolsn-glycerol-3-phosphate 3-phosphatidyltransferase, EC 2.7.8.5
   CDP-1,2-dianteisoheptadecanoylglycerol (14-methyl-hexadecanoyl, anteiso-C17) + Glycerol 3-phosphate -> CMP + H+ + Phosphatidylglycerophosphate (14-methyl-hexadecanoyl, anteiso-C17)  (cytosol)
   Genes: 428126.7.peg.1273 or 428126.7.peg.430

91. anteisoheptadecanoyl-Phosphatidylglycerophosphate phosphohydrolase, EC 3.1.3.27
   H2O + Phosphatidylglycerophosphate (14-methyl-hexadecanoyl, anteiso-C17) -> Phosphatidylglycerol (14-methyl-hexadecanoyl, anteiso-C17) + phosphate  (cytosol)
   Genes: 428126.7.peg.2165 or 428126.7.peg.2280

92. anteisoheptadecanoyl-CDPdiacylglycerol-serine O-phosphatidyltransferase, EC 2.7.8.8
   CDP-1,2-dianteisoheptadecanoylglycerol (14-methyl-hexadecanoyl, anteiso-C17) + L-serine -> CMP + H+ + Phosphatidylserine (14-methyl-hexadecanoyl, anteiso-C17)  (cytosol)
   Genes: 428126.7.peg.2057